Organism: Desulfofarcimen acetoxidans DSM 771. Proteins placed by automatic annotation (unreviewed entries).

Sub-pathway: AMP from ADP
Step 1 of 1: adenylate kinase (EC 2.7.4.3). Genes: adk (Dtox_1338, C8W6C6)
  AMP + ATP = 2 ADP [RHEA:12973]

Sub-pathway: AMP from adenine
Step 1 of 1: adenine phosphoribosyltransferase (EC 2.4.2.7). Genes: apt (Dtox_2288, C8VZX4)
  AMP + diphosphate = 5-phospho-alpha-D-ribose 1-diphosphate + adenine [RHEA:16609]

Pathway: AMP biosynthesis via salvage pathway (purine metabolism) in Desulfofarcimen acetoxidans DSM 771.
